Pathway: Base excision repair - Delphinapterus leucas (beluga whale)
KEGG pathway dle03410
Organism: Delphinapterus leucas (beluga whale) (Eukaryotes > Animals > Mammals > Artiodactyla)
Projected from a reference pathway through KEGG orthologs, so not all of it need apply to this organism.
Class: Genetic Information Processing > Replication and repair

Base excision repair (BER) is the predominant DNA damage repair pathway for the processing of small base lesions, derived from oxidation and alkylation damages. BER is normally defined as DNA repair initiated by lesion-specific DNA glycosylases and completed by either of the two sub-pathways: short-patch BER where only one nucleotide is replaced and long-patch BER where 2-13 nucleotides are replaced. Each sub-pathway of BER relies on the formation of protein complexes that assemble at the site of the DNA lesion and facilitate repair in a coordinated fashion. This process of complex formation appears to provide an increase in specificity and efficiency to the BER pathway, thereby facilitating the maintenance of genome integrity by preventing the accumulation of highly toxic repair intermediates.

Genes
- POLE (111186982): DNA polymerase epsilon catalytic subunit A isoform X1 [K02324; EC 2.7.7.7]
- POLE2 (111173187): DNA polymerase epsilon subunit 2 [K02325; EC 2.7.7.7]
- POLE3 (111177300): DNA polymerase epsilon subunit 3 [K02326; EC 2.7.7.7]
- POLD1 (111181058): DNA polymerase delta catalytic subunit [K02327; EC 2.7.7.7]
- POLD2 (111184511): DNA polymerase delta subunit 2 isoform X1 [K02328]
- POLB (111173554): DNA polymerase beta isoform X1 [K02330; EC 2.7.7.7, 4.2.99.-]
- POLG (111169690): DNA polymerase subunit gamma-1 isoform X1 [K02332; EC 2.7.7.7]
- POLG2 (111182629): DNA polymerase gamma 2 [K02333]
- POLD3 (111184858): DNA polymerase delta subunit 3 isoform X1 [K03504]
- POLD4 (111183680): DNA polymerase delta subunit 4 [K03505]
- POLD4 (111183682): DNA polymerase delta subunit 4 [K03505]
- POLE4 (111169119): DNA polymerase epsilon subunit 4 isoform X1 [K03506; EC 2.7.7.7]
- POLL (111172374): DNA polymerase lambda [K03512; EC 2.7.7.7, 4.2.99.-]
- MUTYH (111175742): adenine DNA glycosylase isoform X1 [K03575; EC 3.2.2.31]
- UNG (111162817): uracil-DNA glycosylase [K03648; EC 3.2.2.27]
- MPG (111185085): DNA-3-methyladenine glycosylase [K03652; EC 3.2.2.21]
- OGG1 (111169955): N-glycosylase/DNA lyase isoform X1 [K03660; EC 3.2.2.-, 4.2.99.18]
- FEN1 (111183886): flap endonuclease 1 [K04799; EC 3.1.-.-]
- PCNA (111165627): proliferating cell nuclear antigen [K04802]
- PARG (111169881): poly(ADP-ribose) glycohydrolase isoform X1 [K07759; EC 3.2.1.143]
- PNKP (111180589): bifunctional polynucleotide phosphatase/kinase isoform X1 [K08073; EC 3.1.3.32, 2.7.1.78]
- NEIL1 (111177837): endonuclease 8-like 1 isoform X1 [K10567; EC 3.2.2.-, 4.2.99.18]
- NEIL2 (111185364): endonuclease 8-like 2 [K10568; EC 3.2.2.-, 4.2.99.18]
- NEIL3 (111173341): endonuclease 8-like 3 isoform X1 [K10569; EC 3.2.2.-, 4.2.99.18]
- LIG1 (111180676): DNA ligase 1 isoform X1 [K10747; EC 6.5.1.1, 6.5.1.6, 6.5.1.7]
- RFC1 (111170556): replication factor C subunit 1 isoform X1 [K10754]
- RFC4 (111172856): replication factor C subunit 4 [K10755]
- RFC2 (111182052): replication factor C subunit 2 [K10755]
- RFC3 (111175227): replication factor C subunit 3 [K10756]
- RFC5 (111186841): replication factor C subunit 5 [K10756]
- APEX1 (111181806): DNA-(apurinic or apyrimidinic site) lyase [K10771; EC 3.1.11.2]
- NTHL1 (111185174): endonuclease III-like protein 1 isoform X1 [K10773; EC 3.2.2.-, 4.2.99.18]
- LIG3 (111170821): DNA ligase 3 isoform X1 [K10776; EC 6.5.1.1]
- PARP3 (111174336): LOW QUALITY PROTEIN: protein mono-ADP-ribosyltransferase PARP3 [K10798; EC 2.4.2.-]
- PARP2 (111181802): poly [ADP-ribose] polymerase 2 isoform X1 [K10798, K28005; EC 2.4.2.-, 2.4.2.30]
- SMUG1 (111173925): single-strand selective monofunctional uracil DNA glycosylase isoform X1 [K10800; EC 3.2.2.-]
- MBD4 (111168971): methyl-CpG-binding domain protein 4 [K10801; EC 3.2.2.-]
- HMGB1 (111175202): high mobility group protein B1 [K10802]
- XRCC1 (111180788): DNA repair protein XRCC1 isoform X1 [K10803]
- TDP1 (111176168): tyrosyl-DNA phosphodiesterase 1 isoform X1 [K10862; EC 3.1.4.-]
- APTX (111163193): aprataxin isoform X2 [K10863; EC 3.6.1.70, 3.6.1.71, 3.6.1.72]
- ADPRS (111175578): ADP-ribose glycohydrolase ARH3 [K11687; EC 3.2.1.143]
- TDG (111187909): G/T mismatch-specific thymine DNA glycosylase isoform X1 [K20813; EC 3.2.2.29]
- PARP1 (111177530): poly [ADP-ribose] polymerase 1 isoform X2 [K24070; EC 2.4.2.30]
